# Integrated stress response (ISR) signaling pathway - Lacticaseibacillus zeae
KEGG pathway lze04156
Organism: Lacticaseibacillus zeae (Prokaryotes > Bacteria > Bacilli > Lacticaseibacillus)
Derived from the reference map by orthology, which does not show that the pathway is active here.
Class: Cellular Processes > Cell growth and death

## Genes
  KG087_03935: tRNA-Met [K14230]
  KG087_03940: tRNA-Ile [K14230]
  KG087_03945: tRNA-Met [K14230]
  KG087_03985: tRNA-Met [K14230]
  dnaK (KG087_07435): molecular chaperone DnaK [K04043]
  groL (KG087_10460): chaperonin GroEL [K04077; EC 5.6.1.7]
